# Ascorbate and aldarate metabolism - Radiobacillus deserti
KEGG pathway aqt00053
Organism: Radiobacillus deserti (Prokaryotes > Bacteria > Bacilli > Radiobacillus)
Projected from a reference pathway through KEGG orthologs, so not all of it need apply to this organism.
Class: Metabolism > Carbohydrate metabolism

UDP-GlcA/GalA biosynthesis, UDP-Glc => UDP-GlcA => UDP-GalA (module M00999, complete in this genome):
1. UDP-glucose => UDP-glucuronate. UDP-glucose + H2O + 2 NAD+ <=> UDP-glucuronate + 2 NADH + 2 H+ (R00286, EC 1.1.1.22). Catalysed by UDPglucose 6-dehydrogenase: FN924_15350.
2. UDP-glucuronate <=> UDP-D-galacturonate (R01385, EC 5.1.3.6). Catalysed by UDP-glucuronate 4-epimerase: FN924_15345.

Further reactions:
Ascorbate => L-Ascorbate 6-phosphate. Protein N(pi)-phospho-L-histidine + Ascorbate <=> Protein histidine + L-Ascorbate 6-phosphate (R07671, EC 2.7.1.194). Catalysed by ascorbate PTS system EIIB component: FN924_02820; ascorbate PTS system EIIC component: FN924_02825.
L-Ribulose 5-phosphate <=> D-Xylulose 5-phosphate (R05850, EC 5.1.3.4). Catalysed by L-ribulose-5-phosphate 4-epimerase: araD (FN924_02065).

Modules complete in this genome:
UDP-GlcA/GalA biosynthesis, UDP-Glc => UDP-GlcA => UDP-GalA (M00999)
